One subsystem of AGORA2 Lactobacillus pontis DSM 8475, a genome-scale metabolic model of Lactobacillus pontis DSM 8475, version 2.01: 8 reactions and 5 genes.
Reactions are grouped by the subsystem they have in other AGORA2 strains.

1. phosphoenolpyruvate carboxykinase, EC 4.1.1.49
   ATP + Oxaloacetate -> ADP + CO2 + Phosphoenolpyruvate  (cytoplasm)
   Genes: FD34_RS03510

2. fumarate reductase, EC 1.3.99.1
   Fumarate + Menaquinol 8 -> Menaquinone 8 + Succinate  (cytoplasm)
   Genes: (FD34_RS00170 or FD34_RS06470) and unknown genes

3. succinate dehydrogenase, EC 1.3.5.2
   FAD + Succinate <-> FADH2 + Fumarate  (cytoplasm)
   Genes: FD34_RS06470 or FD34_RS00170

4. fumarate reductase, EC 1.3.99.1
   2-Demethylmenaquinol 8 + Fumarate -> 2-Demethylmenaquinone 8 + Succinate  (cytoplasm)
   Genes: (FD34_RS06470 or FD34_RS00170) and unknown genes

5. succinate dehydrogenase (irreversible), EC 1.3.5.2
   Ubiquinone-8 + Succinate -> Fumarate + Ubiquinol-8  (cytoplasm)
   Genes: unknown genes and (FD34_RS06470 or FD34_RS00170) and unknown genes

6. fumarate reductase, EC 1.3.99.1
   Fumarate + Ubiquinol-8 -> Ubiquinone-8 + Succinate  (cytoplasm)

7. Fumarase, EC 4.2.1.2
   Fumarate + H2O <-> L-malate  (cytoplasm)
   Genes: FD34_RS00165

8. malic enzyme (NAD), EC 1.1.1.38
   L-malate + NAD+ -> CO2 + NADH + Pyruvate  (cytoplasm)
   Genes: FD34_RS00160

Subsystem: Citric acid cycle